# misc > O-methyl transferases

Organism: Chlamydomonas reinhardtii
Source: MapMan bin assignment (MapMan 3, JGI v5.5)

Genes assigned to this bin (5):
CHLRE_01g051000v5, CHLRE_03g148800v5, CHLRE_05g240400v5, CHLRE_15g635350v5, CHLRE_16g685900v5

Identifier: 26.6
Parent bin: "misc
